# Amino sugar and nucleotide sugar metabolism - Butyricimonas faecihominis
KEGG pathway bfh00520
Organism: Butyricimonas faecihominis (Prokaryotes > Bacteria > Bacteroidota > Butyricimonas)
Genes are placed on KEGG's reference pathway by orthology. The organism may not use every step.
Class: Metabolism > Glycan biosynthesis and metabolism

## GDP-Man biosynthesis, Fru-6P => GDP-Man (module M01000, complete in this genome)
Step 1: D-Fructose 6-phosphate <=> D-Mannose 6-phosphate. D-Mannose 6-phosphate <=> D-Fructose 6-phosphate (R00772, EC 5.3.1.8). Catalysed by mannose-6-phosphate isomerase: F1611_11860.
Step 2: D-Mannose 6-phosphate <=> D-Mannose 1-phosphate (R01818, EC 5.4.2.8). Catalysed by phosphomannomutase: glmM (F1611_04015).
Step 3: D-Mannose 1-phosphate <=> GDP-mannose. GTP + D-Mannose 1-phosphate <=> Diphosphate + GDP-mannose (R00885, EC 2.7.7.13). Catalysed by mannose-1-phosphate guanylyltransferase: F1611_13850.

## UDP-GlcA/GalA biosynthesis, UDP-Glc => UDP-GlcA => UDP-GalA (module M00999, complete in this genome)
Step 1: UDP-glucose => UDP-glucuronate. UDP-glucose + H2O + 2 NAD+ <=> UDP-glucuronate + 2 NADH + 2 H+ (R00286, EC 1.1.1.22). Catalysed by UDPglucose 6-dehydrogenase: F1611_02240, F1611_15635, F1611_19225.
Step 2: UDP-glucuronate <=> UDP-D-galacturonate (R01385, EC 5.1.3.6). Catalysed by UDP-glucuronate 4-epimerase: F1611_02525.

## UDP-MurNAc biosynthesis, Fru-6P => UDP-MurNAc (module M00995, partly present)
Step 1: D-Fructose 6-phosphate => D-Glucosamine 6-phosphate. L-Glutamine + D-Fructose 6-phosphate <=> L-Glutamate + D-Glucosamine 6-phosphate (R00768, EC 2.6.1.16). Catalysed by glutamine---fructose-6-phosphate transaminase (isomerizing): glmS (F1611_12045).
Step 2: D-Glucosamine 6-phosphate <=> alpha-D-Glucosamine 1-phosphate. Reaction R02060. No gene is listed for this step.
Step 3: alpha-D-Glucosamine 1-phosphate => N-Acetyl-alpha-D-glucosamine 1-phosphate. Reaction R05332. No gene is listed for this step.
Step 4: N-Acetyl-alpha-D-glucosamine 1-phosphate => UDP-N-acetyl-alpha-D-glucosamine. Reaction R00416. No gene is listed for this step.
Step 5: UDP-N-acetyl-alpha-D-glucosamine => UDP-N-acetyl-3-(1-carboxyvinyl)-D-glucosamine. Phosphoenolpyruvate + UDP-N-acetyl-alpha-D-glucosamine <=> UDP-N-acetyl-3-(1-carboxyvinyl)-D-glucosamine + Orthophosphate (R00660, EC 2.5.1.7). Catalysed by UDP-N-acetylglucosamine 1-carboxyvinyltransferase: murA (F1611_12325).
Step 6: UDP-N-acetyl-3-(1-carboxyvinyl)-D-glucosamine => UDP-N-acetylmuramate. UDP-N-acetylmuramate + NAD+ <=> UDP-N-acetyl-3-(1-carboxyvinyl)-D-glucosamine + NADH + H+ (R03191, EC 1.3.1.98). Catalysed by UDP-N-acetylmuramate dehydrogenase: murB (F1611_11795). Alternatively: UDP-N-acetylmuramate + NADP+ <=> UDP-N-acetyl-3-(1-carboxyvinyl)-D-glucosamine + NADPH + H+ (R03192, EC 1.3.1.98). Catalysed by UDP-N-acetylmuramate dehydrogenase: murB.

## UDP-Glc biosynthesis, Glc => UDP-Glc (module M00549, partly present)
Step 1: alpha-D-Glucose => alpha-D-Glucose 6-phosphate. ATP + alpha-D-Glucose <=> ADP + alpha-D-Glucose 6-phosphate (R01786, EC 2.7.1.2). Catalysed by glucokinase: F1611_01285, F1611_03970.
Step 2: alpha-D-Glucose 6-phosphate <=> D-Glucose 1-phosphate. D-Glucose 1-phosphate <=> alpha-D-Glucose 6-phosphate (R00959, EC 5.4.2.2). Catalysed by phosphoglucomutase: F1611_19840.
Step 3: D-Glucose 1-phosphate <=> UDP-glucose. Reaction R00289. No gene is listed for this step.

## Further reactions
- UDP-glucuronate => UDP-D-xylose. UDP-glucuronate <=> UDP-D-xylose + CO2 (R01384, EC 4.1.1.35). Catalysed by UDP-glucuronate decarboxylase: F1611_03180.
- alpha-D-Galactose => alpha-D-Galactose 1-phosphate. ATP + alpha-D-Galactose <=> ADP + alpha-D-Galactose 1-phosphate (R01092, EC 2.7.1.6). Catalysed by galactokinase: F1611_00610.
- UDP-glucose <=> UDP-alpha-D-galactose (R00291, EC 5.1.3.2). Catalysed by UDP-glucose 4-epimerase: galE (F1611_12055).
- D-Glucosamine 6-phosphate => D-Fructose 6-phosphate. D-Glucosamine 6-phosphate + H2O <=> D-Fructose 6-phosphate + Ammonia (R00765, EC 3.5.99.6). Catalysed by glucosamine-6-phosphate deaminase: nagB (F1611_12250).
- UDP-N-acetyl-alpha-D-glucosamine <=> UDP-N-acetyl-D-galactosamine (R00418, EC 5.1.3.7). Catalysed by UDP-N-acetylglucosamine/UDP-N-acetyl-alpha-D-glucosaminouronate 4-epimerase: F1611_13340.
- UDP-N-acetyl-alpha-D-glucosamine <=> UDP-N-acetyl-D-mannosamine (R00420, EC 5.1.3.14). Catalysed by UDP-N-acetylglucosamine 2-epimerase (non-hydrolysing): F1611_00705, F1611_02895.
- Chitobiose => N-Acetyl-D-glucosamine. Chitobiose + H2O <=> 2 N-Acetyl-D-glucosamine (R00022, EC 3.2.1.52). Catalysed by hexosaminidase: F1611_08110.
- alpha-D-Glucose 6-phosphate <=> beta-D-Fructose 6-phosphate (R02740, EC 5.3.1.9). Catalysed by glucose-6-phosphate isomerase: F1611_08005.
- alpha-D-Glucose 6-phosphate <=> D-Fructose 6-phosphate (R13199, EC 5.3.1.9). Catalysed by glucose-6-phosphate isomerase: F1611_08005.
- D-Glucose 1-phosphate => dTDP-glucose. dTTP + D-Glucose 1-phosphate <=> Diphosphate + dTDP-glucose (R02328, EC 2.7.7.24). Catalysed by glucose-1-phosphate thymidylyltransferase: rfbA (F1611_03145).
- D-Fructose => D-Fructose 6-phosphate. ATP + D-Fructose <=> ADP + D-Fructose 6-phosphate (R00760, EC 2.7.1.4). Catalysed by fructokinase: F1611_02340.

## Modules complete in this genome
- UDP-GlcA/GalA biosynthesis, UDP-Glc => UDP-GlcA => UDP-GalA (M00999)
- GDP-Man biosynthesis, Fru-6P => GDP-Man (M01000)
